Ani_draft_comp (panAsp-GEM): Reactions with no subsystem (part 16 of 18)
Organism: Aspergillus niger
1491 reactions and 1006 genes.

1185. Acyl-CoA dehydrogenase (r673), EC 1.3.99.3
   Heptanoyl-CoA + FAD => Hept-2-enoyl-CoA + FADH2  (mitochondrion)
   Genes: 1090791;1063215;1123752;1152881;1217251;1166074;1059381;1123754;1123753;1108114;1136756;1090988;1090847;1176116;1185897;1108115;1060067;1145620;1090885;1068447;1108111;1108112;1090959;1123750;1123751;1176114;1025298;1075388;1185896;1185895;1166072;1136754;1025303;1166073;1145621;1108113 or 48160;1095839;1168270;1139727;1179159;1160574;1096173;1112798;1112800;1112799;1154951;1070714;1075068;1225499;1128446;1128447;1128448;1188215;1095527;1071995;1096840;1062668;1147565;1112803;1078830;1112802;1112801;1154952;1168271;1037290;1037293;1128451;1128450;1128449;53084;1037287;1096844;1096355;1069472;1188216;1139728;1147568;1147567;1160575;1179160;1037298

1186. Enoyl-CoA hydratase (r674), EC 4.2.1.17
   Hept-2-enoyl-CoA + H2O => 3-hydroxyheptanoyl-CoA  (mitochondrion)
   Genes: 1089593;1088608;1135929;1122342;1122341;1175264;1106705;1106703;1185226;1021975;1165430;197480;1122340;1089999;1106704;1158565;1152277;1066998;1063993;1068587 or 1020357;1135601;36773;1165148;1158389;1106169;1106170;1106171;1089765;1089523;1152081;1184932;1121806;1121805;1089541;1121807;1020358;1079645;1079210;1079443;1020359;1144763;1174925 or 1002335;1080686;1170195;1100045;1100043;1100044;1115648;1115649;1115650;1064458;1081355;1081086;1181332;1149189;1156201;201398;1061899;1061894;1161742;1131036;1131035;1161741;1080618;1100042;1100041;1061902;1149188;1156200;1081152;1115646;1115647;1202076;1064416;1181331;1170194;1115645;1100040;1202078;1060643;1081063;210921;1141775

1187. 3-hydroxyacyl-CoA dehydrogenase (r675), EC 1.1.1.35
   3-hydroxyheptanoyl-CoA + NAD+ => 3-oxoheptanoyl-CoA + NADH  (mitochondrion)
   Genes: 1150542;1072495;43844;1084547;1073935;1172380;1133130;46120;1064051;1136537;1175892;1090351;1090280;1152687;1066439;1090272;1062799;1084923 or 1002335;1080686;1170195;1100045;1100043;1100044;1115648;1115649;1115650;1064458;1081355;1081086;1181332;1149189;1156201;201398;1061899;1061894;1161742;1131036;1131035;1161741;1080618;1100042;1100041;1061902;1149188;1156200;1081152;1115646;1115647;1202076;1064416;1181331;1170194;1115645;1100040;1202078;1060643;1081063;210921;1141775

1188. 3-ketoacyl-CoA thiolase (r676), EC 2.3.1.16
   3-oxoheptanoyl-CoA + CoA + 6 H+ => Acetyl coenzyme A + Pentanoyl-CoA  (mitochondrion)
   Genes: 1169096;1140715;1161008;1129640;1129639;1129641;38275;1155458;1113991;1113992;1113990;1189098;1098182;1180187;1097813;1227969;1069601;1074789;1097814;1227967;1078569;1180188;38274;1148360;1041772;1189099 or 1214277;1165183;46947;1214279;1121872;1121871;1174968;1088741;1089930;1184968;1158411;1152107;1154175;55007;1146917;1160042;1187391;1177991;1126800;1126801;1126802;1167495;1138590;1033198;1111156;1111155;1111157;1094610;1093836;1061085;1066039;1078970;1079405;1094108;1059498;1090126;1078948;1121873;1106237;1106236;1106235;1146918;1033205;1174967;206645;1089130;1184967;1121870;1121869;1144793;1144792;1106234;1106233;1020549;1066314;1088784;1066530;1135642 or 1082253;1081930;1081966;1156491;1131557;1100896;1100897;1100898;1162149;1116500;1116501;1116502;1004478;1181771;50823;1149556;1170746;1069524;1077986;1064933;1142131

1189. Carnitine O-acetyltransferase (r724), EC 2.3.1.7
   CoA + Hexadecanoyl-carnitine => Carnitine + Hexadecanoyl-CoA  (mitochondrion)
   Genes: 1188358;1097562;1128675;1128677;120926;1128676;1168406;1069270;1155077;1160667;1113027;1139906;1113028;1113029;1071132;1037990;1097324;1147681;1096994;1071709;1037991;1037992;187950;1155100;1155078;1160669;1160668;1139907;1168407;1179345

1190. Long-chain-acyl-CoA dehydrogenase (r756), EC 1.3.99.13, 1.3.99.3
   FAD + Hexadecanoyl-CoA => Hexadec-2-enoyl-CoA + FADH2  (mitochondrion)
   Genes: 1090791;1063215;1123752;1152881;1217251;1166074;1059381;1123754;1123753;1108114;1136756;1090988;1090847;1176116;1185897;1108115;1060067;1145620;1090885;1068447;1108111;1108112;1090959;1123750;1123751;1176114;1025298;1075388;1185896;1185895;1166072;1136754;1025303;1166073;1145621;1108113 or 1032366;1187236;1126496;1126498;1126497;1159944;57034;1110853;1110854;1110855;1064078;1167347;1094501;1094195;1094743;1138419;1068594;1146777;1154062;1067490;1032367;1146778;1177814 or 1162302;1204200;1181943;1116808;1116809;1116810;1101202;1101200;1101201;191914;1131798;1082154;1082139;1082098;1149707;1171002;1064338;1063080;1077797;1156602

1191. Enoyl-CoA hydratase (r758), EC 4.2.1.17
   Hexadec-2-enoyl-CoA + H2O => 3-hydroxyhexadecanoyl-CoA  (mitochondrion)
   Genes: 1089593;1088608;1135929;1122342;1122341;1175264;1106705;1106703;1185226;1021975;1165430;197480;1122340;1089999;1106704;1158565;1152277;1066998;1063993;1068587 or 1020357;1135601;36773;1165148;1158389;1106169;1106170;1106171;1089765;1089523;1152081;1184932;1121806;1121805;1089541;1121807;1020358;1079645;1079210;1079443;1020359;1144763;1174925 or 1002335;1080686;1170195;1100045;1100043;1100044;1115648;1115649;1115650;1064458;1081355;1081086;1181332;1149189;1156201;201398;1061899;1061894;1161742;1131036;1131035;1161741;1080618;1100042;1100041;1061902;1149188;1156200;1081152;1115646;1115647;1202076;1064416;1181331;1170194;1115645;1100040;1202078;1060643;1081063;210921;1141775

1192. 3-hydroxyacyl-CoA dehydrogenase (r759), EC 1.1.1.35
   3-hydroxyhexadecanoyl-CoA + NAD+ => 3-oxohexadecanoyl-CoA + NADH  (mitochondrion)
   Genes: 1150542;1072495;43844;1084547;1073935;1172380;1133130;46120;1064051;1136537;1175892;1090351;1090280;1152687;1066439;1090272;1062799;1084923 or 1002335;1080686;1170195;1100045;1100043;1100044;1115648;1115649;1115650;1064458;1081355;1081086;1181332;1149189;1156201;201398;1061899;1061894;1161742;1131036;1131035;1161741;1080618;1100042;1100041;1061902;1149188;1156200;1081152;1115646;1115647;1202076;1064416;1181331;1170194;1115645;1100040;1202078;1060643;1081063;210921;1141775

1193. 3-ketoacyl-CoA thiolase (r760), EC 2.3.1.16
   3-oxohexadecanoyl-CoA + CoA => Acetyl coenzyme A + Tetradecanoyl-CoA  (mitochondrion)
   Genes: 1169096;1140715;1161008;1129640;1129639;1129641;38275;1155458;1113991;1113992;1113990;1189098;1098182;1180187;1097813;1227969;1069601;1074789;1097814;1227967;1078569;1180188;38274;1148360;1041772;1189099 or 1214277;1165183;46947;1214279;1121872;1121871;1174968;1088741;1089930;1184968;1158411;1152107;1154175;55007;1146917;1160042;1187391;1177991;1126800;1126801;1126802;1167495;1138590;1033198;1111156;1111155;1111157;1094610;1093836;1061085;1066039;1078970;1079405;1094108;1059498;1090126;1078948;1121873;1106237;1106236;1106235;1146918;1033205;1174967;206645;1089130;1184967;1121870;1121869;1144793;1144792;1106234;1106233;1020549;1066314;1088784;1066530;1135642 or 1082253;1081930;1081966;1156491;1131557;1100896;1100897;1100898;1162149;1116500;1116501;1116502;1004478;1181771;50823;1149556;1170746;1069524;1077986;1064933;1142131

1194. Carnitine O-acetyltransferase (r725), EC 2.3.1.7
   CoA + Hexadecenoyl-carnitine => Carnitine + Hexadecenoyl-CoA  (mitochondrion)
   Genes: 1188358;1097562;1128675;1128677;120926;1128676;1168406;1069270;1155077;1160667;1113027;1139906;1113028;1113029;1071132;1037990;1097324;1147681;1096994;1071709;1037991;1037992;187950;1155100;1155078;1160669;1160668;1139907;1168407;1179345

1195. Lumped beta oxidation for unsaturated fatty acid (r2597)
   6 CoA + 7 FAD + 8 H2O + 8 NAD+ + Hexadecenoyl-CoA => Acetoacetyl coenzyme A + 6 Acetyl coenzyme A + 7 FADH2 + 8 NADH  (mitochondrion)

1196. Carnitine O-acetyltransferase (r726), EC 2.3.1.7
   CoA + Hexadecadienoyl-carnitine => Carnitine + Hexadecadienoyl-CoA  (mitochondrion)
   Genes: 1188358;1097562;1128675;1128677;120926;1128676;1168406;1069270;1155077;1160667;1113027;1139906;1113028;1113029;1071132;1037990;1097324;1147681;1096994;1071709;1037991;1037992;187950;1155100;1155078;1160669;1160668;1139907;1168407;1179345

1197. Lumped beta oxidation for unsaturated fatty acid (r2595)
   6 CoA + 6 FAD + 8 H2O + 8 NAD+ + Hexadecadienoyl-CoA => Acetoacetyl coenzyme A + 6 Acetyl coenzyme A + 6 FADH2 + 8 NADH  (mitochondrion)

1198. Carnitine O-acetyltransferase (r727), EC 2.3.1.7
   CoA + Heptadecanoyl-carnitine => Carnitine + Heptadecanoyl-CoA  (mitochondrion)
   Genes: 1188358;1097562;1128675;1128677;120926;1128676;1168406;1069270;1155077;1160667;1113027;1139906;1113028;1113029;1071132;1037990;1097324;1147681;1096994;1071709;1037991;1037992;187950;1155100;1155078;1160669;1160668;1139907;1168407;1179345

1199. Long-chain-acyl-CoA dehydrogenase (r751), EC 1.3.99.13, 1.3.99.3
   FAD + Heptadecanoyl-CoA => Heptadec-2-enoyl-CoA + FADH2  (mitochondrion)
   Genes: 1090791;1063215;1123752;1152881;1217251;1166074;1059381;1123754;1123753;1108114;1136756;1090988;1090847;1176116;1185897;1108115;1060067;1145620;1090885;1068447;1108111;1108112;1090959;1123750;1123751;1176114;1025298;1075388;1185896;1185895;1166072;1136754;1025303;1166073;1145621;1108113 or 1032366;1187236;1126496;1126498;1126497;1159944;57034;1110853;1110854;1110855;1064078;1167347;1094501;1094195;1094743;1138419;1068594;1146777;1154062;1067490;1032367;1146778;1177814 or 1162302;1204200;1181943;1116808;1116809;1116810;1101202;1101200;1101201;191914;1131798;1082154;1082139;1082098;1149707;1171002;1064338;1063080;1077797;1156602

1200. Enoyl-CoA hydratase (r753), EC 4.2.1.17
   Heptadec-2-enoyl-CoA + H2O => 3-hydroxyheptadecanoyl-CoA  (mitochondrion)
   Genes: 1089593;1088608;1135929;1122342;1122341;1175264;1106705;1106703;1185226;1021975;1165430;197480;1122340;1089999;1106704;1158565;1152277;1066998;1063993;1068587 or 1020357;1135601;36773;1165148;1158389;1106169;1106170;1106171;1089765;1089523;1152081;1184932;1121806;1121805;1089541;1121807;1020358;1079645;1079210;1079443;1020359;1144763;1174925 or 1002335;1080686;1170195;1100045;1100043;1100044;1115648;1115649;1115650;1064458;1081355;1081086;1181332;1149189;1156201;201398;1061899;1061894;1161742;1131036;1131035;1161741;1080618;1100042;1100041;1061902;1149188;1156200;1081152;1115646;1115647;1202076;1064416;1181331;1170194;1115645;1100040;1202078;1060643;1081063;210921;1141775

1201. 3-hydroxyacyl-CoA dehydrogenase (r754), EC 1.1.1.35
   3-hydroxyheptadecanoyl-CoA + NAD+ => 3-oxoheptadecanoyl-CoA + NADH  (mitochondrion)
   Genes: 1150542;1072495;43844;1084547;1073935;1172380;1133130;46120;1064051;1136537;1175892;1090351;1090280;1152687;1066439;1090272;1062799;1084923 or 1002335;1080686;1170195;1100045;1100043;1100044;1115648;1115649;1115650;1064458;1081355;1081086;1181332;1149189;1156201;201398;1061899;1061894;1161742;1131036;1131035;1161741;1080618;1100042;1100041;1061902;1149188;1156200;1081152;1115646;1115647;1202076;1064416;1181331;1170194;1115645;1100040;1202078;1060643;1081063;210921;1141775

1202. 3-ketoacyl-CoA thiolase (r755), EC 2.3.1.16
   3-oxoheptadecanoyl-CoA + CoA => Acetyl coenzyme A + Pentadecanoyl-CoA  (mitochondrion)
   Genes: 1169096;1140715;1161008;1129640;1129639;1129641;38275;1155458;1113991;1113992;1113990;1189098;1098182;1180187;1097813;1227969;1069601;1074789;1097814;1227967;1078569;1180188;38274;1148360;1041772;1189099 or 1214277;1165183;46947;1214279;1121872;1121871;1174968;1088741;1089930;1184968;1158411;1152107;1154175;55007;1146917;1160042;1187391;1177991;1126800;1126801;1126802;1167495;1138590;1033198;1111156;1111155;1111157;1094610;1093836;1061085;1066039;1078970;1079405;1094108;1059498;1090126;1078948;1121873;1106237;1106236;1106235;1146918;1033205;1174967;206645;1089130;1184967;1121870;1121869;1144793;1144792;1106234;1106233;1020549;1066314;1088784;1066530;1135642 or 1082253;1081930;1081966;1156491;1131557;1100896;1100897;1100898;1162149;1116500;1116501;1116502;1004478;1181771;50823;1149556;1170746;1069524;1077986;1064933;1142131

1203. Carnitine O-acetyltransferase (r990), EC 2.3.1.7
   CoA + Heptadecenoyl-carnitine => Carnitine + Heptadecenoyl-CoA  (mitochondrion)
   Genes: 1188358;1097562;1128675;1128677;120926;1128676;1168406;1069270;1155077;1160667;1113027;1139906;1113028;1113029;1071132;1037990;1097324;1147681;1096994;1071709;1037991;1037992;187950;1155100;1155078;1160669;1160668;1139907;1168407;1179345

1204. Lumped beta oxidation for unsaturated fatty acid (r2593)
   7 CoA + 6 FAD + 8 H2O + 8 NAD+ + Heptadecenoyl-CoA => 7 Acetyl coenzyme A + 6 FADH2 + 8 NADH + Propanoyl-CoA  (mitochondrion)

1205. Carnitine O-acetyltransferase (r728), EC 2.3.1.7
   CoA + Octadecanoyl-carnitine => Carnitine + Octadecanoyl-CoA  (mitochondrion)
   Genes: 1188358;1097562;1128675;1128677;120926;1128676;1168406;1069270;1155077;1160667;1113027;1139906;1113028;1113029;1071132;1037990;1097324;1147681;1096994;1071709;1037991;1037992;187950;1155100;1155078;1160669;1160668;1139907;1168407;1179345

1206. Long-chain-acyl-CoA dehydrogenase (r746), EC 1.3.99.13, 1.3.99.3
   FAD + Octadecanoyl-CoA => Octadec-2-enoyl-CoA + FADH2  (mitochondrion)
   Genes: 1090791;1063215;1123752;1152881;1217251;1166074;1059381;1123754;1123753;1108114;1136756;1090988;1090847;1176116;1185897;1108115;1060067;1145620;1090885;1068447;1108111;1108112;1090959;1123750;1123751;1176114;1025298;1075388;1185896;1185895;1166072;1136754;1025303;1166073;1145621;1108113 or 1032366;1187236;1126496;1126498;1126497;1159944;57034;1110853;1110854;1110855;1064078;1167347;1094501;1094195;1094743;1138419;1068594;1146777;1154062;1067490;1032367;1146778;1177814 or 1162302;1204200;1181943;1116808;1116809;1116810;1101202;1101200;1101201;191914;1131798;1082154;1082139;1082098;1149707;1171002;1064338;1063080;1077797;1156602

1207. Enoyl-CoA hydratase (r748), EC 4.2.1.17
   Octadec-2-enoyl-CoA + H2O => 3-hydroxyoctadecanoyl-CoA  (mitochondrion)
   Genes: 1089593;1088608;1135929;1122342;1122341;1175264;1106705;1106703;1185226;1021975;1165430;197480;1122340;1089999;1106704;1158565;1152277;1066998;1063993;1068587 or 1020357;1135601;36773;1165148;1158389;1106169;1106170;1106171;1089765;1089523;1152081;1184932;1121806;1121805;1089541;1121807;1020358;1079645;1079210;1079443;1020359;1144763;1174925 or 1002335;1080686;1170195;1100045;1100043;1100044;1115648;1115649;1115650;1064458;1081355;1081086;1181332;1149189;1156201;201398;1061899;1061894;1161742;1131036;1131035;1161741;1080618;1100042;1100041;1061902;1149188;1156200;1081152;1115646;1115647;1202076;1064416;1181331;1170194;1115645;1100040;1202078;1060643;1081063;210921;1141775

1208. 3-hydroxyacyl-CoA dehydrogenase (r749), EC 1.1.1.35
   3-hydroxyoctadecanoyl-CoA + NAD+ => 3-oxooctadecanoyl-CoA + NADH  (mitochondrion)
   Genes: 1150542;1072495;43844;1084547;1073935;1172380;1133130;46120;1064051;1136537;1175892;1090351;1090280;1152687;1066439;1090272;1062799;1084923 or 1002335;1080686;1170195;1100045;1100043;1100044;1115648;1115649;1115650;1064458;1081355;1081086;1181332;1149189;1156201;201398;1061899;1061894;1161742;1131036;1131035;1161741;1080618;1100042;1100041;1061902;1149188;1156200;1081152;1115646;1115647;1202076;1064416;1181331;1170194;1115645;1100040;1202078;1060643;1081063;210921;1141775

1209. 3-ketoacyl-CoA thiolase (r750), EC 2.3.1.16
   3-oxooctadecanoyl-CoA + CoA => Acetyl coenzyme A + Hexadecanoyl-CoA  (mitochondrion)
   Genes: 1169096;1140715;1161008;1129640;1129639;1129641;38275;1155458;1113991;1113992;1113990;1189098;1098182;1180187;1097813;1227969;1069601;1074789;1097814;1227967;1078569;1180188;38274;1148360;1041772;1189099 or 1214277;1165183;46947;1214279;1121872;1121871;1174968;1088741;1089930;1184968;1158411;1152107;1154175;55007;1146917;1160042;1187391;1177991;1126800;1126801;1126802;1167495;1138590;1033198;1111156;1111155;1111157;1094610;1093836;1061085;1066039;1078970;1079405;1094108;1059498;1090126;1078948;1121873;1106237;1106236;1106235;1146918;1033205;1174967;206645;1089130;1184967;1121870;1121869;1144793;1144792;1106234;1106233;1020549;1066314;1088784;1066530;1135642 or 1082253;1081930;1081966;1156491;1131557;1100896;1100897;1100898;1162149;1116500;1116501;1116502;1004478;1181771;50823;1149556;1170746;1069524;1077986;1064933;1142131

1210. Carnitine O-acetyltransferase (r729), EC 2.3.1.7
   CoA + Octadecenoyl-carnitine => Carnitine + Octadecenoyl-CoA  (mitochondrion)
   Genes: 1188358;1097562;1128675;1128677;120926;1128676;1168406;1069270;1155077;1160667;1113027;1139906;1113028;1113029;1071132;1037990;1097324;1147681;1096994;1071709;1037991;1037992;187950;1155100;1155078;1160669;1160668;1139907;1168407;1179345

1211. 3 cycles of beta oxidation + isomerization (r2585)
   3 CoA + 3 FAD + 3 H2O + 3 NAD+ + Octadecenoyl-CoA => 3 Acetyl coenzyme A + Dodec-2-enoyl-CoA + 3 FADH2 + 3 NADH  (mitochondrion)

1212. Carnitine O-acetyltransferase (r730), EC 2.3.1.7
   CoA + Octadecadienoyl-carnitine => Carnitine + Octadecadienoyl-CoA  (mitochondrion)
   Genes: 1188358;1097562;1128675;1128677;120926;1128676;1168406;1069270;1155077;1160667;1113027;1139906;1113028;1113029;1071132;1037990;1097324;1147681;1096994;1071709;1037991;1037992;187950;1155100;1155078;1160669;1160668;1139907;1168407;1179345

1213. Lumped beta oxidation for unsaturated fatty acid (r2587)
   7 CoA + 7 FAD + 9 H2O + 9 NAD+ + Octadecadienoyl-CoA => Acetoacetyl coenzyme A + 7 Acetyl coenzyme A + 7 FADH2 + 9 NADH  (mitochondrion)

1214. Carnitine O-acetyltransferase (r731), EC 2.3.1.7
   CoA + Octadecatrienoyl-carnitine => Carnitine + Octadecatrienoyl-CoA  (mitochondrion)
   Genes: 1188358;1097562;1128675;1128677;120926;1128676;1168406;1069270;1155077;1160667;1113027;1139906;1113028;1113029;1071132;1037990;1097324;1147681;1096994;1071709;1037991;1037992;187950;1155100;1155078;1160669;1160668;1139907;1168407;1179345

1215. Lumped beta oxidation for unsaturated fatty acid (r2589)
   7 CoA + 6 FAD + 9 H2O + 9 NAD+ + Octadecatrienoyl-CoA => Acetoacetyl coenzyme A + 7 Acetyl coenzyme A + 6 FADH2 + 9 NADH  (mitochondrion)

1216. Carnitine O-acetyltransferase (r732), EC 2.3.1.7
   Nonadecanoyl-carnitine + CoA => Nonadecanoyl-CoA + Carnitine  (peroxisome)
   Genes: 1188358;1097562;1128675;1128677;120926;1128676;1168406;1069270;1155077;1160667;1113027;1139906;1113028;1113029;1071132;1037990;1097324;1147681;1096994;1071709;1037991;1037992;187950;1155100;1155078;1160669;1160668;1139907;1168407;1179345

1217. Long-chain-acyl-CoA dehydrogenase (r741), EC 1.3.99.13, 1.3.99.3
   Nonadecanoyl-CoA + FAD => FADH2 + Nonadec-2-enoyl-CoA  (peroxisome)
   Genes: 1090791;1063215;1123752;1152881;1217251;1166074;1059381;1123754;1123753;1108114;1136756;1090988;1090847;1176116;1185897;1108115;1060067;1145620;1090885;1068447;1108111;1108112;1090959;1123750;1123751;1176114;1025298;1075388;1185896;1185895;1166072;1136754;1025303;1166073;1145621;1108113 or 1032366;1187236;1126496;1126498;1126497;1159944;57034;1110853;1110854;1110855;1064078;1167347;1094501;1094195;1094743;1138419;1068594;1146777;1154062;1067490;1032367;1146778;1177814 or 1162302;1204200;1181943;1116808;1116809;1116810;1101202;1101200;1101201;191914;1131798;1082154;1082139;1082098;1149707;1171002;1064338;1063080;1077797;1156602

1218. Enoyl-CoA hydratase (r743), EC 4.2.1.17
   H2O + Nonadec-2-enoyl-CoA => 3-hydroxynonadecanoyl-CoA  (peroxisome)
   Genes: 1089593;1088608;1135929;1122342;1122341;1175264;1106705;1106703;1185226;1021975;1165430;197480;1122340;1089999;1106704;1158565;1152277;1066998;1063993;1068587 or 1020357;1135601;36773;1165148;1158389;1106169;1106170;1106171;1089765;1089523;1152081;1184932;1121806;1121805;1089541;1121807;1020358;1079645;1079210;1079443;1020359;1144763;1174925 or 1002335;1080686;1170195;1100045;1100043;1100044;1115648;1115649;1115650;1064458;1081355;1081086;1181332;1149189;1156201;201398;1061899;1061894;1161742;1131036;1131035;1161741;1080618;1100042;1100041;1061902;1149188;1156200;1081152;1115646;1115647;1202076;1064416;1181331;1170194;1115645;1100040;1202078;1060643;1081063;210921;1141775

1219. 3-hydroxyacyl-CoA dehydrogenase (r744), EC 1.1.1.35
   3-hydroxynonadecanoyl-CoA + NAD+ => NADH + 3-oxononadecanoyl-CoA  (peroxisome)
   Genes: 1150542;1072495;43844;1084547;1073935;1172380;1133130;46120;1064051;1136537;1175892;1090351;1090280;1152687;1066439;1090272;1062799;1084923 or 1002335;1080686;1170195;1100045;1100043;1100044;1115648;1115649;1115650;1064458;1081355;1081086;1181332;1149189;1156201;201398;1061899;1061894;1161742;1131036;1131035;1161741;1080618;1100042;1100041;1061902;1149188;1156200;1081152;1115646;1115647;1202076;1064416;1181331;1170194;1115645;1100040;1202078;1060643;1081063;210921;1141775

1220. 3-ketoacyl-CoA thiolase (r745), EC 2.3.1.16
   CoA + 3-oxononadecanoyl-CoA => Heptadecanoyl-CoA + Acetyl coenzyme A  (peroxisome)
   Genes: 1169096;1140715;1161008;1129640;1129639;1129641;38275;1155458;1113991;1113992;1113990;1189098;1098182;1180187;1097813;1227969;1069601;1074789;1097814;1227967;1078569;1180188;38274;1148360;1041772;1189099 or 1214277;1165183;46947;1214279;1121872;1121871;1174968;1088741;1089930;1184968;1158411;1152107;1154175;55007;1146917;1160042;1187391;1177991;1126800;1126801;1126802;1167495;1138590;1033198;1111156;1111155;1111157;1094610;1093836;1061085;1066039;1078970;1079405;1094108;1059498;1090126;1078948;1121873;1106237;1106236;1106235;1146918;1033205;1174967;206645;1089130;1184967;1121870;1121869;1144793;1144792;1106234;1106233;1020549;1066314;1088784;1066530;1135642 or 1082253;1081930;1081966;1156491;1131557;1100896;1100897;1100898;1162149;1116500;1116501;1116502;1004478;1181771;50823;1149556;1170746;1069524;1077986;1064933;1142131

1221. Carnitine O-acetyltransferase (r2190), EC 2.3.1.7
   Acetyl coenzyme A + Carnitine <=> CoA + Acetyl-carnitine  (peroxisome)
   Genes: 1188358;1097562;1128675;1128677;120926;1128676;1168406;1069270;1155077;1160667;1113027;1139906;1113028;1113029;1071132;1037990;1097324;1147681;1096994;1071709;1037991;1037992;187950;1155100;1155078;1160669;1160668;1139907;1168407;1179345

1222. Malate synthase (r2832), EC 2.3.3.9
   H2O + Acetyl coenzyme A + Glyoxylate => CoA + (S)-Malate  (peroxisome)
   Genes: 1173443;1183763;1104445;1104444;1104443;1086970;1164038;1086658;1086702;1134188;1120074;1120075;1120076;1014429;48680;1157728;1066007;1063366;1067103;1014430;1143780;1151232

1223. Malate dehydrogenase (r2370), EC 1.1.1.37
   NAD+ + (S)-Malate <=> NADH + Oxaloacetate  (peroxisome)
   Genes: 1184226;1174078;1013635;53339;1174077;1016485;1144118;1144119;1164471;1134788;1105116;1105115;1105114;1151609;1120752;1120754;1120753;1184225;1157997;1183612;1143651;1119834;1157648;1119832;1119833;1163896;1104206;1104205;1104207;1151146;1013633;1013629;1173281;1134027;1143649;183145;1086923;1087120;1087083;1068108;1059223;1063613;1087452;1087854;1087789;1074963;1070603;1076222;1013637;1016492;1143650;1016491;1144122;1144121;200329;1134790;1144120;1016487

1224. Malate dehydrogenase (NADP-specific) (malic enzyme) (r2371), EC 1.1.1.40
   (S)-Malate + NADP+ => CO2 + NADPH + Pyruvate  (peroxisome)
   Genes: 1183242;1208628;1070665;1085782;1150798;1085378;1119185;1119183;1119184;1157426;211661;1103568;1103569;1103567;1074968;1172714;1071649;1133460;1085553;1208630;1150799;1157427;1163538

1225. Carnitine O-acetyltransferase (r2507), EC 2.3.1.7
   Heptadecanoyl-CoA + Carnitine <=> Heptadecanoyl-carnitine + CoA  (peroxisome)

1226. Acyl-CoA dehydrogenase (r2560), EC 1.3.99.3
   Heptadecanoyl-CoA + FAD => FADH2 + Heptadec-2-enoyl-CoA  (peroxisome)
   Genes: 1162302;1204200;1181943;1116808;1116809;1116810;1101202;1101200;1101201;191914;1131798;1082154;1082139;1082098;1149707;1171002;1064338;1063080;1077797;1156602

1227. Enoyl-CoA hydratase (r2575), EC 4.2.1.17
   H2O + Heptadec-2-enoyl-CoA => 3-hydroxyheptadecanoyl-CoA  (peroxisome)

1228. 3-hydroxyacyl-CoA dehydrogenase (r2525), EC 1.1.1.35
   NAD+ + 3-hydroxyheptadecanoyl-CoA => NADH + 3-oxoheptadecanoyl-CoA  (peroxisome)
   Genes: 1162302;1204200;1181943;1116808;1116809;1116810;1101202;1101200;1101201;191914;1131798;1082154;1082139;1082098;1149707;1171002;1064338;1063080;1077797;1156602

1229. 3-ketoacyl-CoA thiolase (r2544), EC 2.3.1.16
   CoA + 3-oxoheptadecanoyl-CoA => Pentadecanoyl-CoA + Acetyl coenzyme A  (peroxisome)

1230. Carnitine O-acetyltransferase (r2503), EC 2.3.1.7
   Pentadecanoyl-CoA + Carnitine <=> Pentadecanoyl-carnitine + CoA  (peroxisome)

1231. Acyl-CoA dehydrogenase (r2562), EC 1.3.99.3
   Pentadecanoyl-CoA + FAD => FADH2 + Pentadec-2-enoyl-CoA  (peroxisome)
   Genes: 1162302;1204200;1181943;1116808;1116809;1116810;1101202;1101200;1101201;191914;1131798;1082154;1082139;1082098;1149707;1171002;1064338;1063080;1077797;1156602

1232. Enoyl-CoA hydratase (r2577), EC 4.2.1.17
   H2O + Pentadec-2-enoyl-CoA => 3-hydroxypentadecanoyl-CoA  (peroxisome)

1233. 3-hydroxyacyl-CoA dehydrogenase (r2528), EC 1.1.1.35
   NAD+ + 3-hydroxypentadecanoyl-CoA => NADH + 3-oxopentadecanoyl-CoA  (peroxisome)
   Genes: 1162302;1204200;1181943;1116808;1116809;1116810;1101202;1101200;1101201;191914;1131798;1082154;1082139;1082098;1149707;1171002;1064338;1063080;1077797;1156602

1234. 3-ketoacyl-CoA thiolase (r2545), EC 2.3.1.16
   CoA + 3-oxopentadecanoyl-CoA => Acetyl coenzyme A + Tridecanoyl-CoA  (peroxisome)

1235. Acyl-CoA dehydrogenase (r2554), EC 1.3.99.3
   FAD + Tridecanoyl-CoA => FADH2 + Tridec-2-enoyl-CoA  (peroxisome)
   Genes: 1115093;1080232;1161451;1201105;1065932;1130702;1099487;1181024;1099486;1099485;1068446;1148985;1115091;1115092;1169849;1079705;1080100;1156018;1068245;188553;1141483;1201103 or 1162302;1204200;1181943;1116808;1116809;1116810;1101202;1101200;1101201;191914;1131798;1082154;1082139;1082098;1149707;1171002;1064338;1063080;1077797;1156602

1236. Enoyl-CoA hydratase (r2569), EC 4.2.1.17
   H2O + Tridec-2-enoyl-CoA => 3-hydroxytridecanoyl-CoA  (peroxisome)

1237. 3-hydroxyacyl-CoA dehydrogenase (r2530), EC 1.1.1.35
   NAD+ + 3-hydroxytridecanoyl-CoA => NADH + 3-oxotridecanoyl-CoA  (peroxisome)
   Genes: 1162302;1204200;1181943;1116808;1116809;1116810;1101202;1101200;1101201;191914;1131798;1082154;1082139;1082098;1149707;1171002;1064338;1063080;1077797;1156602

1238. 3-ketoacyl-CoA thiolase (r2546), EC 2.3.1.16
   CoA + 3-oxotridecanoyl-CoA => Acetyl coenzyme A + Undecanoyl-CoA  (peroxisome)

1239. Acyl-CoA dehydrogenase (r2555), EC 1.3.99.3
   FAD + Undecanoyl-CoA => FADH2 + Undec-2-enoyl-CoA  (peroxisome)
   Genes: 1162302;1204200;1181943;1116808;1116809;1116810;1101202;1101200;1101201;191914;1131798;1082154;1082139;1082098;1149707;1171002;1064338;1063080;1077797;1156602

1240. Enoyl-CoA hydratase (r2570), EC 4.2.1.17
   H2O + Undec-2-enoyl-CoA => 3-hydroxyundecanoyl-CoA  (peroxisome)

1241. 3-hydroxyacyl-CoA dehydrogenase (r2532), EC 1.1.1.35
   NAD+ + 3-hydroxyundecanoyl-CoA => NADH + 3-oxoundecanoyl-CoA  (peroxisome)
   Genes: 1162302;1204200;1181943;1116808;1116809;1116810;1101202;1101200;1101201;191914;1131798;1082154;1082139;1082098;1149707;1171002;1064338;1063080;1077797;1156602

1242. 3-ketoacyl-CoA thiolase (r2550), EC 2.3.1.16
   CoA + 3-oxoundecanoyl-CoA => Acetyl coenzyme A + Nonanoyl-CoA  (peroxisome)

1243. Acyl-CoA dehydrogenase (r2556), EC 1.3.99.3
   FAD + Nonanoyl-CoA => FADH2 + Non-2-enoyl-CoA  (peroxisome)
   Genes: 1162302;1204200;1181943;1116808;1116809;1116810;1101202;1101200;1101201;191914;1131798;1082154;1082139;1082098;1149707;1171002;1064338;1063080;1077797;1156602

1244. Enoyl-CoA hydratase (r2571), EC 4.2.1.17
   H2O + Non-2-enoyl-CoA => 3-hydroxynonanoyl-CoA  (peroxisome)

1245. 3-hydroxyacyl-CoA dehydrogenase (r2534), EC 1.1.1.35
   NAD+ + 3-hydroxynonanoyl-CoA => NADH + 3-oxononanoyl-CoA  (peroxisome)
   Genes: 1162302;1204200;1181943;1116808;1116809;1116810;1101202;1101200;1101201;191914;1131798;1082154;1082139;1082098;1149707;1171002;1064338;1063080;1077797;1156602

1246. 3-ketoacyl-CoA thiolase (r2551), EC 2.3.1.16
   CoA + 3-oxononanoyl-CoA => Acetyl coenzyme A + 6 H+ + Heptanoyl-CoA  (peroxisome)

1247. Acyl-CoA dehydrogenase (r2557), EC 1.3.99.3
   FAD + Heptanoyl-CoA => FADH2 + Hept-2-enoyl-CoA  (peroxisome)
   Genes: 1162302;1204200;1181943;1116808;1116809;1116810;1101202;1101200;1101201;191914;1131798;1082154;1082139;1082098;1149707;1171002;1064338;1063080;1077797;1156602

1248. Enoyl-CoA hydratase (r2572), EC 4.2.1.17
   H2O + Hept-2-enoyl-CoA => 3-hydroxyheptanoyl-CoA  (peroxisome)

1249. 3-hydroxyacyl-CoA dehydrogenase (r2536), EC 1.1.1.35
   NAD+ + 3-hydroxyheptanoyl-CoA => NADH + 3-oxoheptanoyl-CoA  (peroxisome)
   Genes: 1162302;1204200;1181943;1116808;1116809;1116810;1101202;1101200;1101201;191914;1131798;1082154;1082139;1082098;1149707;1171002;1064338;1063080;1077797;1156602

1250. 3-ketoacyl-CoA thiolase (r2552), EC 2.3.1.16
   CoA + 6 H+ + 3-oxoheptanoyl-CoA => Acetyl coenzyme A + Pentanoyl-CoA  (peroxisome)

1251. Acyl-CoA dehydrogenase (r2558), EC 1.3.99.3
   FAD + Pentanoyl-CoA => FADH2 + Pent-2-enoyl-CoA  (peroxisome)
   Genes: 1162302;1204200;1181943;1116808;1116809;1116810;1101202;1101200;1101201;191914;1131798;1082154;1082139;1082098;1149707;1171002;1064338;1063080;1077797;1156602

1252. Enoyl-CoA hydratase (r2573), EC 4.2.1.17
   H2O + Pent-2-enoyl-CoA => 3-hydroxypentanoyl-CoA  (peroxisome)

1253. 3-hydroxyacyl-CoA dehydrogenase (r2538), EC 1.1.1.35
   NAD+ + 3-hydroxypentanoyl-CoA => NADH + 3-oxopentanoyl-CoA  (peroxisome)
   Genes: 1162302;1204200;1181943;1116808;1116809;1116810;1101202;1101200;1101201;191914;1131798;1082154;1082139;1082098;1149707;1171002;1064338;1063080;1077797;1156602

1254. 3-ketoacyl-CoA thiolase (r2553), EC 2.3.1.16
   CoA + 3-oxopentanoyl-CoA => Acetyl coenzyme A + Propanoyl-CoA  (peroxisome)

1255. Carnitine O-acetyltransferase (r2600), EC 2.3.1.7
   Carnitine + Propanoyl-CoA <=> CoA + Propanoyl-carnitine  (peroxisome)

1256. Carnitine O-acetyltransferase (r2500), EC 2.3.1.7
   Carnitine + Dodecanoyl-CoA <=> CoA + Dodecanoyl-carnitine  (peroxisome)

1257. Carnitine O-acetyltransferase (r2501), EC 2.3.1.7
   Tetradecanoyl-CoA + Carnitine <=> Tetradecanoyl-carnitine + CoA  (peroxisome)

1258. Carnitine O-acetyltransferase (r2502), EC 2.3.1.7
   Tetradecenoyl-CoA + Carnitine <=> Tetradecenoyl-carnitine + CoA  (peroxisome)

1259. Carnitine O-acetyltransferase (r2504), EC 2.3.1.7
   Hexadecanoyl-CoA + Carnitine <=> Hexadecanoyl-carnitine + CoA  (peroxisome)

1260. Carnitine O-acetyltransferase (r2505), EC 2.3.1.7
   Hexadecenoyl-CoA + Carnitine <=> Hexadecenoyl-carnitine + CoA  (peroxisome)

1261. Carnitine O-acetyltransferase (r2506), EC 2.3.1.7
   Hexadecadienoyl-CoA + Carnitine <=> Hexadecadienoyl-carnitine + CoA  (peroxisome)

1262. Carnitine O-acetyltransferase (r2508), EC 2.3.1.7
   Octadecanoyl-CoA + Carnitine <=> Octadecanoyl-carnitine + CoA  (peroxisome)

1263. Carnitine O-acetyltransferase (r2509), EC 2.3.1.7
   Octadecenoyl-CoA + Carnitine <=> Octadecenoyl-carnitine + CoA  (peroxisome)

1264. Carnitine O-acetyltransferase (r2510), EC 2.3.1.7
   Octadecadienoyl-CoA + Carnitine <=> Octadecadienoyl-carnitine + CoA  (peroxisome)

1265. Carnitine O-acetyltransferase (r2511), EC 2.3.1.7
   Octadecatrienoyl-CoA + Carnitine <=> Octadecatrienoyl-carnitine + CoA  (peroxisome)

1266. Carnitine O-acetyltransferase (r2584), EC 2.3.1.7
   Heptadecenoyl-CoA + Carnitine <=> Heptadecenoyl-carnitine + CoA  (peroxisome)

1267. Carnitine O-acetyltransferase (r733), EC 2.3.1.7
   Nonadecenoyl-carnitine + CoA => Nonadecenoyl-CoA + Carnitine  (peroxisome)
   Genes: 1188358;1097562;1128675;1128677;120926;1128676;1168406;1069270;1155077;1160667;1113027;1139906;1113028;1113029;1071132;1037990;1097324;1147681;1096994;1071709;1037991;1037992;187950;1155100;1155078;1160669;1160668;1139907;1168407;1179345

1268. Lumped beta oxidation for unsaturated fatty acid (r2590)
   Nonadecenoyl-CoA + 8 CoA + 9 H2O + 7 FAD + 9 NAD+ => 8 Acetyl coenzyme A + 7 FADH2 + 9 NADH + Propanoyl-CoA  (peroxisome)

1269. Carnitine O-acetyltransferase (r734), EC 2.3.1.7
   Nonadecadienoyl-carnitine + CoA => Nonadecadienoyl-CoA + Carnitine  (peroxisome)
   Genes: 1188358;1097562;1128675;1128677;120926;1128676;1168406;1069270;1155077;1160667;1113027;1139906;1113028;1113029;1071132;1037990;1097324;1147681;1096994;1071709;1037991;1037992;187950;1155100;1155078;1160669;1160668;1139907;1168407;1179345

1270. Lumped beta oxidation for unsaturated fatty acid (r2591)
   Nonadecadienoyl-CoA + 8 CoA + 9 H2O + 6 FAD + 9 NAD+ => 8 Acetyl coenzyme A + 6 FADH2 + 9 NADH + Propanoyl-CoA  (peroxisome)

1271. Carnitine O-acetyltransferase (r735), EC 2.3.1.7
   Eicosanoyl-carnitine + CoA => Eicosanoyl-CoA + Carnitine  (peroxisome)
   Genes: 1188358;1097562;1128675;1128677;120926;1128676;1168406;1069270;1155077;1160667;1113027;1139906;1113028;1113029;1071132;1037990;1097324;1147681;1096994;1071709;1037991;1037992;187950;1155100;1155078;1160669;1160668;1139907;1168407;1179345

1272. Long-chain-acyl-CoA dehydrogenase (r736), EC 1.3.99.13, 1.3.99.3
   Eicosanoyl-CoA + FAD => FADH2 + Eicos-2-enoyl-CoA  (peroxisome)
   Genes: 1090791;1063215;1123752;1152881;1217251;1166074;1059381;1123754;1123753;1108114;1136756;1090988;1090847;1176116;1185897;1108115;1060067;1145620;1090885;1068447;1108111;1108112;1090959;1123750;1123751;1176114;1025298;1075388;1185896;1185895;1166072;1136754;1025303;1166073;1145621;1108113 or 1032366;1187236;1126496;1126498;1126497;1159944;57034;1110853;1110854;1110855;1064078;1167347;1094501;1094195;1094743;1138419;1068594;1146777;1154062;1067490;1032367;1146778;1177814 or 1162302;1204200;1181943;1116808;1116809;1116810;1101202;1101200;1101201;191914;1131798;1082154;1082139;1082098;1149707;1171002;1064338;1063080;1077797;1156602

1273. Enoyl-CoA hydratase (r738), EC 4.2.1.17
   H2O + Eicos-2-enoyl-CoA => 3-hydroxyeicosanoyl-CoA  (peroxisome)
   Genes: 1089593;1088608;1135929;1122342;1122341;1175264;1106705;1106703;1185226;1021975;1165430;197480;1122340;1089999;1106704;1158565;1152277;1066998;1063993;1068587 or 1020357;1135601;36773;1165148;1158389;1106169;1106170;1106171;1089765;1089523;1152081;1184932;1121806;1121805;1089541;1121807;1020358;1079645;1079210;1079443;1020359;1144763;1174925 or 1002335;1080686;1170195;1100045;1100043;1100044;1115648;1115649;1115650;1064458;1081355;1081086;1181332;1149189;1156201;201398;1061899;1061894;1161742;1131036;1131035;1161741;1080618;1100042;1100041;1061902;1149188;1156200;1081152;1115646;1115647;1202076;1064416;1181331;1170194;1115645;1100040;1202078;1060643;1081063;210921;1141775

1274. 3-hydroxyacyl-CoA dehydrogenase (r739), EC 1.1.1.35
   3-hydroxyeicosanoyl-CoA + NAD+ => NADH + 3-oxoeicosanoyl-CoA  (peroxisome)
   Genes: 1150542;1072495;43844;1084547;1073935;1172380;1133130;46120;1064051;1136537;1175892;1090351;1090280;1152687;1066439;1090272;1062799;1084923 or 1002335;1080686;1170195;1100045;1100043;1100044;1115648;1115649;1115650;1064458;1081355;1081086;1181332;1149189;1156201;201398;1061899;1061894;1161742;1131036;1131035;1161741;1080618;1100042;1100041;1061902;1149188;1156200;1081152;1115646;1115647;1202076;1064416;1181331;1170194;1115645;1100040;1202078;1060643;1081063;210921;1141775

1275. 3-ketoacyl-CoA thiolase (r740), EC 2.3.1.16
   CoA + 3-oxoeicosanoyl-CoA => Octadecanoyl-CoA + Acetyl coenzyme A  (peroxisome)
   Genes: 1169096;1140715;1161008;1129640;1129639;1129641;38275;1155458;1113991;1113992;1113990;1189098;1098182;1180187;1097813;1227969;1069601;1074789;1097814;1227967;1078569;1180188;38274;1148360;1041772;1189099 or 1214277;1165183;46947;1214279;1121872;1121871;1174968;1088741;1089930;1184968;1158411;1152107;1154175;55007;1146917;1160042;1187391;1177991;1126800;1126801;1126802;1167495;1138590;1033198;1111156;1111155;1111157;1094610;1093836;1061085;1066039;1078970;1079405;1094108;1059498;1090126;1078948;1121873;1106237;1106236;1106235;1146918;1033205;1174967;206645;1089130;1184967;1121870;1121869;1144793;1144792;1106234;1106233;1020549;1066314;1088784;1066530;1135642 or 1082253;1081930;1081966;1156491;1131557;1100896;1100897;1100898;1162149;1116500;1116501;1116502;1004478;1181771;50823;1149556;1170746;1069524;1077986;1064933;1142131

1276. Long chain fatty acid oxidase (r2311), EC 1.3.3.6
   Octadecanoyl-CoA + Oxygen => Hydrogen peroxide + Octadec-2-enoyl-CoA  (peroxisome)
   Genes: 1184151;1164404;1087989;1105024;1105025;1105026;1087209;1087645;1151557;1173972;1134693;1157958;1016171;1120663;1120664;1120662;181397;1078864;1075066;1070092 or 1065416;1095778;1154624;1139300;1224388;1096025;1133080;1077855;1163279;1207570;1182978;1150510;1172336;1071645;1102958;1102959;1118574;1118573;1157226;1085079;1085036;1096146;1224390;1067324;1102960;1118575;1178721;1079636;1084725;123814;1070813;123680;1010270;1102961;1143151;1118576;1084856;1079411;179409;1224394

1277. Enoyl-CoA hydratase (r2574), EC 4.2.1.17
   H2O + Octadec-2-enoyl-CoA => 3-hydroxyoctadecanoyl-CoA  (peroxisome)

1278. 3-hydroxyacyl-CoA dehydrogenase (r2526), EC 1.1.1.35
   NAD+ + 3-hydroxyoctadecanoyl-CoA => NADH + 3-oxooctadecanoyl-CoA  (peroxisome)
   Genes: 1162302;1204200;1181943;1116808;1116809;1116810;1101202;1101200;1101201;191914;1131798;1082154;1082139;1082098;1149707;1171002;1064338;1063080;1077797;1156602

1279. 3-ketoacyl-CoA thiolase (r2540), EC 2.3.1.16
   CoA + 3-oxooctadecanoyl-CoA => Hexadecanoyl-CoA + Acetyl coenzyme A  (peroxisome)